Organism: Tieghemostelium lacteum. Proteins placed by automatic annotation (unreviewed entries).

Sub-pathway: D-ribose 5-phosphate from D-ribulose 5-phosphate (non-oxidative stage)
Step 1 of 1: ribose-5-phosphate isomerase (EC 5.3.1.6). Genes: DLAC_11161 (A0A151Z3B4)
  aldehydo-D-ribose 5-phosphate = D-ribulose 5-phosphate [RHEA:14657]

Sub-pathway: D-glyceraldehyde 3-phosphate and beta-D-fructose 6-phosphate from D-ribose 5-phosphate and D-xylulose 5-phosphate (non-oxidative stage)
Step 2 of 3: transaldolase (EC 2.2.1.2). Genes: DLAC_09845 (A0A151Z7D3)
  D-sedoheptulose 7-phosphate + D-glyceraldehyde 3-phosphate = D-erythrose 4-phosphate + beta-D-fructose 6-phosphate [RHEA:17053]

Sub-pathway: D-ribulose 5-phosphate from D-glucose 6-phosphate (oxidative stage)
Step 1 of 3: glucose-6-phosphate dehydrogenase (NADP(+)) (EC 1.1.1.49); glucose-6-phosphate dehydrogenase [NAD(P)(+)] (EC 1.1.1.363). Genes: DLAC_00824 (A0A152A725)
  D-glucose 6-phosphate + NADP(+) = 6-phospho-D-glucono-1,5-lactone + NADPH + H(+) [RHEA:15841]
Step 2 of 3: 6-phosphogluconolactonase (EC 3.1.1.31). Genes: DLAC_04320 (A0A151ZJF6)
  6-phospho-D-glucono-1,5-lactone + H2O = 6-phospho-D-gluconate + H(+) [RHEA:12556]
Step 3 of 3: phosphogluconate dehydrogenase (NADP(+)-dependent, decarboxylating) (EC 1.1.1.44). Genes: DLAC_07801 (A0A151ZAG2)
  6-phospho-D-gluconate + NADP(+) = D-ribulose 5-phosphate + CO2 + NADPH [RHEA:10116]

Pathway: pentose phosphate pathway (carbohydrate degradation) in Tieghemostelium lacteum.
